MapMan bin: RNA processing > pre-mRNA splicing > U2-type-intron-specific major spliceosome > U1 small nuclear ribonucleoprotein particle (snRNP) > protein factor (U1C)
Species: Lupinus albus
Database: MapMan bin assignment (PLAZA 5.0)
Identifier: 16.2.1.1.3
Parent bin: RNA processing > pre-mRNA splicing > U2-type-intron-specific major spliceosome > U1 small nuclear ribonucleoprotein particle (snRNP)

Genes assigned to this bin (2):
- Lalb_Chr02g0143061
- Lalb_Chr06g0163281
